MapMan bin: Cellular respiration > oxidative phosphorylation > cytochrome c reductase complex > Rieske iron-sulphur component UCR1
Species: Lotus japonicus
Database: MapMan bin assignment (MapMan store resource 543)
Identifier: 2.4.3.4
Parent bin: Cellular respiration > oxidative phosphorylation > cytochrome c reductase complex

Genes assigned to this bin (2):
- lotjagi1g1v0633700
- lotjagi2g1v0104600
